Tyrosine metabolism - Ooceraea biroi (clonal raider ant)
KEGG pathway obo00350
Organism: Ooceraea biroi (clonal raider ant) (Eukaryotes > Animals > Insects > Hymenoptera)
Derived from the reference map by orthology, which does not show that the pathway is active here.
Class: Metabolism > Amino acid metabolism

[Tyrosine degradation, tyrosine => homogentisate (module M00044, complete in this genome)]
1. L-Tyrosine <=> 3-(4-Hydroxyphenyl)pyruvate. L-Tyrosine + 2-Oxoglutarate <=> 3-(4-Hydroxyphenyl)pyruvate + L-Glutamate (R00734, EC 2.6.1.1, 2.6.1.5). Catalysed by tyrosine aminotransferase: Tat (105285305); aspartate aminotransferase, mitochondrial: Got2 (105286002).
2. 3-(4-Hydroxyphenyl)pyruvate => Homogentisate. 3-(4-Hydroxyphenyl)pyruvate + Oxygen <=> Homogentisate + CO2 (R02521, EC 1.13.11.27). Catalysed by 4-hydroxyphenylpyruvate dioxygenase: Hpd (105275965).
3. Homogentisate => 4-Maleylacetoacetate. Homogentisate + Oxygen <=> 4-Maleylacetoacetate (R02519, EC 1.13.11.5). Catalysed by homogentisate 1,2-dioxygenase: hgo (105284130).
4. 4-Maleylacetoacetate <=> 4-Fumarylacetoacetate (R03181, EC 5.2.1.2). Catalysed by maleylacetoacetate isomerase: 105275788.
5. 4-Fumarylacetoacetate => Acetoacetate + Fumarate. Acetoacetate + Fumarate <=> 4-Fumarylacetoacetate + H2O (R01364, EC 3.7.1.2). Catalysed by fumarylacetoacetase: Faa (105282106).

[Catecholamine biosynthesis, tyrosine => dopamine => noradrenaline => adrenaline (module M00042, partly present)]
1. L-Tyrosine => 3,4-Dihydroxy-L-phenylalanine. Tetrahydrobiopterin + L-Tyrosine + Oxygen <=> 3,4-Dihydroxy-L-phenylalanine + Dihydrobiopterin + H2O (R01815, EC 1.14.16.2). Catalysed by tyrosine 3-monooxygenase: ple (105279021).
2. 3,4-Dihydroxy-L-phenylalanine => Dopamine. 3,4-Dihydroxy-L-phenylalanine <=> Dopamine + CO2 (R02080, EC 4.1.1.28). Catalysed by aromatic-L-amino-acid/L-tryptophan decarboxylase: 105285288, Ddc (105285298).
3. Dopamine => L-Noradrenaline. Dopamine + 2 Ascorbate + Oxygen <=> L-Noradrenaline + 2 Monodehydroascorbate + H2O (R02535, EC 1.14.17.1). Catalysed by dopamine beta-monooxygenase: Tbh (105277857).
4. L-Noradrenaline => L-Adrenaline. Reaction R02533. No gene is listed for this step.

[Further reactions]
  L-Tyrosine => Tyramine. L-Tyrosine <=> Tyramine + CO2 (R00736, EC 4.1.1.28). Catalysed by aromatic-L-amino-acid/L-tryptophan decarboxylase: 105285288, Ddc.
  3,4-Dihydroxyphenylethyleneglycol <=> 3,4-Dihydroxymandelaldehyde. 3,4-Dihydroxyphenylethyleneglycol + NAD+ <=> 3,4-Dihydroxymandelaldehyde + NADH + H+ (R04880, EC 1.1.1.1). Catalysed by S-(hydroxymethyl)glutathione dehydrogenase / alcohol dehydrogenase: Fdh (105286479).

[Other genes on the map]
  105275026: aromatic-L-amino-acid decarboxylase [K22329; EC 4.1.1.25]
  105275066: aromatic-L-amino-acid decarboxylase isoform X1 [K22329; EC 4.1.1.25]

[Modules complete in this genome]
  Tyrosine degradation, tyrosine => homogentisate (M00044)
